Organism: Formicincola oecophyllae. Proteins placed by automatic annotation (unreviewed entries).

Member: glycine hydroxymethyltransferase (EC 2.1.2.1); D-alanine 2-hydroxymethyltransferase (EC 2.1.2.7). Genes: glyA (E3E12_07260, A0A4Y6U974)
  (6R)-5,10-methylene-5,6,7,8-tetrahydrofolate + glycine + H2O = (6S)-5,6,7,8-tetrahydrofolate + L-serine [RHEA:15481]
  (6R)-5,10-methylene-5,6,7,8-tetrahydrofolate + D-alanine + H2O = 2-methylserine + (6S)-5,6,7,8-tetrahydrofolate [RHEA:10064]
Member: methenyltetrahydrofolate cyclohydrolase (EC 3.5.4.9); methylenetetrahydrofolate dehydrogenase (NADP(+)) (EC 1.5.1.5). Genes: folD (E3E12_02040, A0A4Y6UD42)
  (6R)-5,10-methenyltetrahydrofolate + H2O = (6R)-10-formyltetrahydrofolate + H(+) [RHEA:23700]
  (6R)-5,10-methylene-5,6,7,8-tetrahydrofolate + NADP(+) = (6R)-5,10-methenyltetrahydrofolate + NADPH [RHEA:22812]

Pathway: tetrahydrofolate interconversion (one-carbon metabolism) in Formicincola oecophyllae.
